Clusters of the STRING functional association network
Organism: Lactuca sativa

Processing of Intronless Pre-mRNAs, and Telomere maintenance in response to DNA damage: LSAT_2X21361, LSAT_4X141020, LSAT_2X132660, LSAT_2X131840, LSAT_3X83500, LSAT_1X1841, LSAT_6X27120, LSAT_8X70680, LSAT_6X92441, LSAT_7X17321, LSAT_3X41840, LSAT_3X49461, LSAT_6X341, LSAT_5X91481, LSAT_3X11541, LSAT_3X109100, LSAT_9X34640, LSAT_2X11960, LSAT_5X79200, LSAT_3X87960, LSAT_1X81241, LSAT_1X115021, LSAT_4X73540, LSAT_2X85021, LSAT_1X5420, LSAT_8X380, LSAT_3X4560, LSAT_8X81680, LSAT_8X81640, LSAT_1X117260, LSAT_6X8301, LSAT_9X108940, LSAT_3X23020, LSAT_1X11180, LSAT_1X11220, LSAT_4X139860, LSAT_4X29061, LSAT_7X79181, LSAT_2X75881, LSAT_4X98440, LSAT_8X144420, LSAT_2X23081, LSAT_4X176840, LSAT_7X29481, LSAT_8X8021, LSAT_8X8201, LSAT_8X8061, LSAT_5X23620, LSAT_1X36841, LSAT_4X139420, LSAT_2X37361, LSAT_3X136540, LSAT_7X36681, LSAT_7X34701, LSAT_5X118921
Mixed, incl. Leucine Rich Repeat, and Regulation of meristem structural organization: LSAT_2X132081, LSAT_2X38141, LSAT_8X140801, LSAT_6X49001, LSAT_2X133840, LSAT_4X41240, LSAT_1X60601, LSAT_2X117861, LSAT_5X53781, LSAT_4X88801, LSAT_5X54981, LSAT_2X121060, LSAT_1X101841
Mixed, incl. Regulation of meristem structural organization, and Receptor-like protein 23-like: LSAT_2X132081, LSAT_2X133840, LSAT_1X60601, LSAT_5X53781, LSAT_1X101841
Detection of hormone stimulus, and Leucine Rich Repeat: LSAT_2X128681, LSAT_8X157881, LSAT_1X43641, LSAT_5X117420, LSAT_1X101201
Processing of Intronless Pre-mRNAs, and Telomere maintenance in response to DNA damage: LSAT_2X21361, LSAT_4X141020, LSAT_2X132660, LSAT_2X131840, LSAT_3X83500, LSAT_1X1841, LSAT_6X27120, LSAT_8X70680, LSAT_6X92441, LSAT_7X17321, LSAT_6X341, LSAT_5X91481, LSAT_3X109100, LSAT_9X34640, LSAT_2X11960, LSAT_5X79200, LSAT_3X87960, LSAT_1X81241, LSAT_1X115021, LSAT_4X73540, LSAT_2X85021, LSAT_1X5420, LSAT_8X380, LSAT_8X81680, LSAT_8X81640, LSAT_1X117260, LSAT_6X8301, LSAT_9X108940, LSAT_3X23020, LSAT_1X11180, LSAT_1X11220, LSAT_4X139860, LSAT_4X29061, LSAT_7X79181, LSAT_2X75881, LSAT_4X98440, LSAT_8X144420, LSAT_2X23081, LSAT_4X176840, LSAT_7X29481, LSAT_8X8021, LSAT_8X8201, LSAT_8X8061, LSAT_5X23620, LSAT_1X36841, LSAT_2X37361, LSAT_3X136540, LSAT_7X36681, LSAT_7X34701, LSAT_5X118921
Mixed, incl. Leucine Rich Repeat, and Rx, N-terminal: LSAT_2X132241, LSAT_8X121540, LSAT_2X44040, LSAT_4X85660, LSAT_8X139460, LSAT_2X127200, LSAT_2X127221, LSAT_2X127241, LSAT_3X120901, LSAT_5X42060, LSAT_2X30460, LSAT_9X45620, LSAT_3X119581, LSAT_4X29521, LSAT_1X25861, LSAT_8X138221, LSAT_1X98040, LSAT_0X20061, LSAT_9X35621, LSAT_8X132621, LSAT_1X88300
Mostly uncharacterized, incl. Leucine rich repeat 4, and Leucine-rich repeats, typical (most populated) subfamily: LSAT_2X132241, LSAT_8X121540, LSAT_2X127221, LSAT_2X127241, LSAT_3X120901, LSAT_2X30460, LSAT_9X45620, LSAT_3X119581, LSAT_1X25861, LSAT_8X138221, LSAT_9X35621
Leucine-rich repeats, typical (most populated) subfamily, and Leucine Rich Repeat: LSAT_2X127221, LSAT_2X127241, LSAT_3X120901, LSAT_2X30460, LSAT_3X119581, LSAT_8X138221
Mixed, incl. Leucine rich repeat 4, and Manganese ion binding: LSAT_2X132241, LSAT_8X121540, LSAT_9X45620, LSAT_1X25861, LSAT_9X35621
Mixed, incl. PAS domain, and Leucine rich repeat: LSAT_8X139460, LSAT_2X127200, LSAT_5X42060, LSAT_4X29521, LSAT_0X20061, LSAT_1X88300
Processing of Intronless Pre-mRNAs, and Metalloenzyme: LSAT_2X21361, LSAT_4X141020, LSAT_2X132660, LSAT_2X131840, LSAT_1X1841, LSAT_6X27120, LSAT_8X70680, LSAT_6X92441, LSAT_7X17321, LSAT_6X341, LSAT_5X91481, LSAT_3X109100, LSAT_9X34640, LSAT_2X11960, LSAT_5X79200, LSAT_3X87960, LSAT_1X81241, LSAT_1X115021, LSAT_2X85021, LSAT_1X5420, LSAT_8X380, LSAT_8X81680, LSAT_8X81640, LSAT_1X117260, LSAT_6X8301, LSAT_9X108940, LSAT_3X23020, LSAT_4X139860, LSAT_4X29061, LSAT_7X79181, LSAT_2X75881, LSAT_4X98440, LSAT_8X144420, LSAT_2X23081, LSAT_4X176840, LSAT_7X29481, LSAT_8X8021, LSAT_8X8201, LSAT_8X8061, LSAT_5X23620, LSAT_1X36841, LSAT_3X136540, LSAT_7X36681, LSAT_7X34701, LSAT_5X118921
Mixed, incl. Peptide hormone binding, and C-JID domain: LSAT_9X91441, LSAT_2X86861, LSAT_3X60620, LSAT_1X52900, LSAT_3X16961, LSAT_4X150681
Structural constituent of cell wall, and Rapid ALkalinization Factor: LSAT_9X107881, LSAT_9X97601, LSAT_3X108581, LSAT_7X104080, LSAT_5X117540
Leucine-rich repeats, typical (most populated) subfamily, and Leucine Rich Repeat: LSAT_8X140821, LSAT_8X140561, LSAT_3X120741, LSAT_8X158040, LSAT_3X117761, LSAT_3X117600
Processing of Intronless Pre-mRNAs, and DWNN domain: LSAT_2X21361, LSAT_4X141020, LSAT_2X132660, LSAT_2X131840, LSAT_1X1841, LSAT_6X27120, LSAT_8X70680, LSAT_6X92441, LSAT_7X17321, LSAT_6X341, LSAT_5X91481, LSAT_3X109100, LSAT_9X34640, LSAT_2X11960, LSAT_1X81241, LSAT_1X115021, LSAT_2X85021, LSAT_1X5420, LSAT_8X380, LSAT_8X81680, LSAT_8X81640, LSAT_6X8301, LSAT_9X108940, LSAT_3X23020, LSAT_4X139860, LSAT_4X29061, LSAT_7X79181, LSAT_2X75881, LSAT_4X98440, LSAT_4X176840, LSAT_7X29481, LSAT_8X8021, LSAT_8X8201, LSAT_8X8061, LSAT_5X23620, LSAT_1X36841, LSAT_3X136540, LSAT_7X36681, LSAT_7X34701, LSAT_5X118921
Mixed, incl. Serine hydrolase FSH, and Protein DA1-like: LSAT_1X2461, LSAT_9X1701, LSAT_3X28920, LSAT_2X117281, LSAT_5X189941
Processing of Intronless Pre-mRNAs, and N6-methyladenosine-containing RNA binding: LSAT_2X21361, LSAT_4X141020, LSAT_2X132660, LSAT_2X131840, LSAT_6X27120, LSAT_6X92441, LSAT_7X17321, LSAT_6X341, LSAT_5X91481, LSAT_3X109100, LSAT_9X34640, LSAT_2X11960, LSAT_1X81241, LSAT_1X115021, LSAT_2X85021, LSAT_1X5420, LSAT_8X380, LSAT_8X81680, LSAT_8X81640, LSAT_9X108940, LSAT_3X23020, LSAT_4X139860, LSAT_4X29061, LSAT_7X79181, LSAT_2X75881, LSAT_4X98440, LSAT_4X176840, LSAT_7X29481, LSAT_8X8021, LSAT_8X8061, LSAT_5X23620, LSAT_3X136540, LSAT_7X36681, LSAT_7X34701, LSAT_5X118921
Leucine-rich repeat-containing N-terminal, plant-type: LSAT_0X22980, LSAT_1X69381, LSAT_9X60700, LSAT_2X44620, LSAT_7X21720, LSAT_5X151941, LSAT_3X109121, LSAT_3X85401, LSAT_2X126301, LSAT_7X24301, LSAT_3X88541, LSAT_4X116021, LSAT_3X53840, LSAT_2X122340, LSAT_6X48121, LSAT_6X48141, LSAT_9X13421, LSAT_9X13441, LSAT_9X39760, LSAT_8X340, LSAT_3X60980, LSAT_3X60800, LSAT_3X60520, LSAT_8X13201, LSAT_2X67640, LSAT_4X23100, LSAT_1X11741, LSAT_4X89560, LSAT_1X39760, LSAT_3X97520, LSAT_8X98240, LSAT_5X181240, LSAT_2X55441, LSAT_8X37761, LSAT_4X159241, LSAT_3X64960, LSAT_3X64701, LSAT_6X8820, LSAT_6X7820, LSAT_2X120901, LSAT_7X111801, LSAT_7X111881, LSAT_7X111841, LSAT_2X120861, LSAT_7X111781, LSAT_8X98420, LSAT_8X148560, LSAT_9X81561, LSAT_9X81501, LSAT_9X81581, LSAT_3X60121, LSAT_2X129380, LSAT_2X121160, LSAT_2X121001, LSAT_8X75600, LSAT_2X81641, LSAT_7X30600, LSAT_7X86401
Leucine-rich repeat-containing N-terminal, plant-type: LSAT_0X22980, LSAT_1X69381, LSAT_9X60700, LSAT_7X21720, LSAT_5X151941, LSAT_3X109121, LSAT_3X85401, LSAT_2X126301, LSAT_7X24301, LSAT_3X88541, LSAT_4X116021, LSAT_3X53840, LSAT_2X122340, LSAT_6X48121, LSAT_6X48141, LSAT_9X13421, LSAT_9X13441, LSAT_9X39760, LSAT_8X340, LSAT_3X60980, LSAT_3X60800, LSAT_8X13201, LSAT_2X67640, LSAT_4X23100, LSAT_1X11741, LSAT_4X89560, LSAT_1X39760, LSAT_3X97520, LSAT_8X98240, LSAT_5X181240, LSAT_8X37761, LSAT_4X159241, LSAT_3X64960, LSAT_6X8820, LSAT_6X7820, LSAT_2X120901, LSAT_7X111841, LSAT_2X120861, LSAT_7X111781, LSAT_8X98420, LSAT_8X148560, LSAT_9X81561, LSAT_9X81501, LSAT_9X81581, LSAT_3X60121, LSAT_2X129380, LSAT_2X121160, LSAT_2X121001, LSAT_8X75600, LSAT_2X81641, LSAT_7X30600, LSAT_7X86401
Leucine-rich repeat-containing N-terminal, plant-type: LSAT_0X22980, LSAT_1X69381, LSAT_9X60700, LSAT_7X21720, LSAT_5X151941, LSAT_3X109121, LSAT_3X85401, LSAT_2X126301, LSAT_7X24301, LSAT_3X88541, LSAT_4X116021, LSAT_3X53840, LSAT_2X122340, LSAT_6X48121, LSAT_6X48141, LSAT_9X13421, LSAT_9X13441, LSAT_9X39760, LSAT_8X340, LSAT_3X60980, LSAT_3X60800, LSAT_8X13201, LSAT_2X67640, LSAT_4X23100, LSAT_4X89560, LSAT_1X39760, LSAT_3X97520, LSAT_8X98240, LSAT_5X181240, LSAT_8X37761, LSAT_4X159241, LSAT_3X64960, LSAT_6X8820, LSAT_6X7820, LSAT_2X120901, LSAT_7X111841, LSAT_7X111781, LSAT_8X98420, LSAT_8X148560, LSAT_9X81561, LSAT_2X129380, LSAT_2X121001, LSAT_8X75600, LSAT_2X81641, LSAT_7X30600, LSAT_7X86401
Leucine-rich repeat-containing N-terminal, plant-type: LSAT_0X22980, LSAT_1X69381, LSAT_7X21720, LSAT_5X151941, LSAT_3X85401, LSAT_2X126301, LSAT_7X24301, LSAT_3X88541, LSAT_4X116021, LSAT_3X53840, LSAT_6X48121, LSAT_6X48141, LSAT_9X13421, LSAT_9X39760, LSAT_8X340, LSAT_3X60980, LSAT_8X13201, LSAT_2X67640, LSAT_4X23100, LSAT_4X89560, LSAT_1X39760, LSAT_3X97520, LSAT_8X98240, LSAT_5X181240, LSAT_8X37761, LSAT_4X159241, LSAT_3X64960, LSAT_6X8820, LSAT_6X7820, LSAT_7X111841, LSAT_8X98420, LSAT_8X148560, LSAT_9X81561, LSAT_2X129380, LSAT_2X121001, LSAT_8X75600, LSAT_2X81641, LSAT_7X30600, LSAT_7X86401
Mixed, incl. Pollen receptor-like kinase 1-6/SFR4-like, and Embryonic meristem development: LSAT_0X22980, LSAT_1X69381, LSAT_5X151941, LSAT_3X85401, LSAT_7X24301, LSAT_3X88541, LSAT_4X116021, LSAT_3X53840, LSAT_6X48121, LSAT_6X48141, LSAT_9X13421, LSAT_9X39760, LSAT_8X340, LSAT_2X67640, LSAT_4X89560, LSAT_1X39760, LSAT_3X97520, LSAT_5X181240, LSAT_8X37761, LSAT_3X64960, LSAT_6X8820, LSAT_6X7820, LSAT_8X98420, LSAT_8X148560, LSAT_2X129380, LSAT_2X121001, LSAT_8X75600, LSAT_2X81641, LSAT_7X30600, LSAT_7X86401
Mixed, incl. Longitudinal axis specification, and Malectin domain: LSAT_5X151941, LSAT_3X88541, LSAT_3X53840, LSAT_6X48121, LSAT_6X48141, LSAT_9X13421, LSAT_9X39760, LSAT_8X340, LSAT_4X89560, LSAT_3X97520, LSAT_3X64960, LSAT_6X8820, LSAT_6X7820, LSAT_8X98420, LSAT_2X121001, LSAT_2X81641, LSAT_7X30600
Mixed, incl. Malectin domain, and Longitudinal axis specification: LSAT_5X151941, LSAT_3X88541, LSAT_3X53840, LSAT_6X48121, LSAT_6X48141, LSAT_9X13421, LSAT_8X340, LSAT_4X89560, LSAT_6X8820, LSAT_8X98420, LSAT_2X121001, LSAT_7X30600
Malectin domain, and Leucine-rich repeat-containing N-terminal, plant-type: LSAT_5X151941, LSAT_6X48121, LSAT_9X13421, LSAT_8X340, LSAT_8X98420
Processing of Intronless Pre-mRNAs: LSAT_2X21361, LSAT_4X141020, LSAT_2X132660, LSAT_2X131840, LSAT_6X27120, LSAT_7X17321, LSAT_5X91481, LSAT_3X109100, LSAT_9X34640, LSAT_1X81241, LSAT_1X115021, LSAT_2X85021, LSAT_1X5420, LSAT_8X380, LSAT_8X81680, LSAT_9X108940, LSAT_3X23020, LSAT_4X29061, LSAT_7X79181, LSAT_4X98440, LSAT_4X176840, LSAT_7X29481, LSAT_8X8021, LSAT_5X23620, LSAT_7X36681
Mixed, incl. Pollen receptor-like kinase 1-6/SFR4-like, and Tissue homeostasis: LSAT_0X22980, LSAT_1X69381, LSAT_3X85401, LSAT_7X24301, LSAT_4X116021, LSAT_2X67640, LSAT_1X39760, LSAT_5X181240, LSAT_8X37761, LSAT_8X148560, LSAT_2X129380, LSAT_8X75600, LSAT_7X86401
Mixed, incl. Tissue homeostasis, and Pollen receptor-like kinase 1-6/SFR4-like: LSAT_0X22980, LSAT_1X69381, LSAT_7X24301, LSAT_4X116021, LSAT_2X67640, LSAT_8X148560, LSAT_2X129380, LSAT_8X75600
mRNA cleavage factor complex, and N6-methyladenosine-containing RNA binding: LSAT_2X21361, LSAT_2X132660, LSAT_6X27120, LSAT_7X17321, LSAT_5X91481, LSAT_3X109100, LSAT_9X34640, LSAT_1X81241, LSAT_1X115021, LSAT_2X85021, LSAT_1X5420, LSAT_8X81680, LSAT_9X108940, LSAT_3X23020, LSAT_4X29061, LSAT_7X79181, LSAT_4X176840, LSAT_7X29481, LSAT_8X8021, LSAT_5X23620
Malectin domain, and Leucine Rich Repeat: LSAT_7X21720, LSAT_2X126301, LSAT_8X13201, LSAT_8X98240, LSAT_7X111841, LSAT_9X81561
Mixed, incl. Leucine Rich repeats (2 copies), and Malectin domain: LSAT_9X60700, LSAT_3X109121, LSAT_2X122340, LSAT_9X13441, LSAT_3X60800, LSAT_2X120901, LSAT_7X111781
mRNA cleavage factor complex, and Suppressor of forked: LSAT_2X132660, LSAT_6X27120, LSAT_7X17321, LSAT_5X91481, LSAT_9X34640, LSAT_1X115021, LSAT_1X5420, LSAT_9X108940, LSAT_4X29061, LSAT_7X79181, LSAT_4X176840, LSAT_8X8021, LSAT_5X23620
Mixed, incl. Leucine rich repeat 4, and Detection of hormone stimulus: LSAT_4X152881, LSAT_5X94140, LSAT_2X11081, LSAT_3X60340, LSAT_2X107620
Mixed, incl. mRNA 3-end processing by stem-loop binding and cleavage, and Antisense RNA metabolic process: LSAT_2X132660, LSAT_5X91481, LSAT_1X115021, LSAT_1X5420, LSAT_9X108940, LSAT_7X79181, LSAT_5X23620
Mixed, incl. Tissue homeostasis, and Pollen receptor-like kinase 1-6/SFR4-like: LSAT_1X125481, LSAT_8X151400, LSAT_8X109600, LSAT_8X115640, LSAT_6X8501, LSAT_4X163920, LSAT_4X5201, LSAT_4X164500, LSAT_2X126500, LSAT_4X180301
Pollen receptor-like kinase 1-6/SFR4-like, and Leucine-rich repeat-containing N-terminal, plant-type: LSAT_1X125481, LSAT_8X115640, LSAT_4X163920, LSAT_4X164500, LSAT_4X180301
Ethylene-responsive protein kinase Le-CTR1, and Pollen receptor-like kinase 1-6/SFR4-like: LSAT_5X164080, LSAT_4X37780, LSAT_8X79160, LSAT_5X103320, LSAT_8X32661
Peptide hormone binding, and Response to ammonium ion: LSAT_3X800, LSAT_4X167560, LSAT_6X108000, LSAT_9X76981, LSAT_9X35561, LSAT_2X122720
Mixed, incl. Leucine-rich repeats, typical (most populated) subfamily, and Leucine Rich repeat: LSAT_8X120121, LSAT_0X30981, LSAT_8X157940, LSAT_8X29280, LSAT_3X118121, LSAT_6X55380
Mixed, incl. Ion transport protein, and Enzyme-linked receptor protein signaling pathway: LSAT_2X6000, LSAT_4X125561, LSAT_4X138061, LSAT_7X49861, LSAT_4X33200, LSAT_4X33240, LSAT_3X139900, LSAT_2X67280, LSAT_3X66320, LSAT_3X75880, LSAT_1X26580, LSAT_4X75740, LSAT_5X91221, LSAT_7X79861, LSAT_3X64980, LSAT_7X11700, LSAT_9X117561, LSAT_9X117520, LSAT_9X117641, LSAT_9X117581, LSAT_7X33320, LSAT_7X32801, LSAT_7X32841, LSAT_7X32741, LSAT_7X36640, LSAT_1X31020, LSAT_6X114061
